Organism: Mycolicibacterium holsaticum. Proteins placed by automatic annotation (unreviewed entries).

Sub-pathway: CDP-diacylglycerol from sn-glycerol 3-phosphate
Step 3 of 3: phosphatidate cytidylyltransferase (EC 2.7.7.41). Genes: BHQ17_17950 (A0A1E3RHV8)
  a 1,2-diacyl-sn-glycero-3-phosphate + CTP + H(+) = a CDP-1,2-diacyl-sn-glycerol + diphosphate [RHEA:16229]

Pathway: CDP-diacylglycerol biosynthesis (phospholipid metabolism) in Mycolicibacterium holsaticum.
